L-tyrosine biosynthesis in Carnobacterium maltaromaticum LMA28

Class: Amino-acid biosynthesis. Proteins placed by automatic annotation (unreviewed entries).

Sub-pathway: (4-hydroxyphenyl)pyruvate from prephenate (NAD(+) route)
Step 1 of 1: prephenate dehydrogenase (EC 1.3.1.12). Genes: tyrA (BN424_248, K8ED94)
  prephenate + NAD(+) = 3-(4-hydroxyphenyl)pyruvate + CO2 + NADH [RHEA:13869]
